7-cyano-7-deazaguanine biosynthesis in Croceicoccus naphthovorans

Class: Purine metabolism. Proteins placed by automatic annotation (unreviewed entries).

Member: 7-carboxy-7-deazaguanine synthase (EC 4.3.99.3). Genes: queE (AB433_13935, A0A0G3XK98)
  6-carboxy-5,6,7,8-tetrahydropterin + H(+) = 7-carboxy-7-carbaguanine + NH4(+) [RHEA:27974]
Member: 7-cyano-7-deazaguanine synthase (EC 6.3.4.20). Genes: queC (AB433_03650, A0A0G3XCJ6)
  7-carboxy-7-carbaguanine + NH4(+) + 2 ATP = 7-cyano-7-carbaguanine + 2 AMP + 2 diphosphate + 2 H(+) [RHEA:27982]
